Selenocysteinyl-tRNA(Sec) biosynthesis in Crotalus adamanteus

Class: Aminoacyl-tRNA biosynthesis. Proteins placed by automatic annotation (unreviewed entries).

Sub-pathway: selenocysteinyl-tRNA(Sec) from L-seryl-tRNA(Sec) (archaeal/eukaryal route)
Step 2 of 2: O-phospho-L-seryl-tRNA(Sec):L-selenocysteinyl-tRNA synthase (EC 2.9.1.2). Genes: A0A0F7Z8A7
  O-phospho-L-seryl-tRNA(Sec) + selenophosphate + H2O = L-selenocysteinyl-tRNA(Sec) + 2 phosphate [RHEA:25041]
